Sulfite reduction in Anaeromyxobacter dehalogenans 2CP-1

Class: Sulfur metabolism. Proteins placed by automatic annotation (unreviewed entries).

Other members. Genes: A2cp1_3159 (B8JG91)
